Organism: Musa acuminata
Source: MapMan bin assignment (PLAZA 5.0)

Genes assigned to this bin (1):
- Ma08_g22600

MapMan bin: Photosynthesis > photophosphorylation > photosystem I > assembly and maintenance > assembly factor (PYG7)
Identifier: 1.1.4.3.5
Parent bin: Photosynthesis > photophosphorylation > photosystem I > assembly and maintenance
